A KEGG organism pathway
Organism: Pengzhenrongella phosphoraccumulans (Prokaryotes > Bacteria > Actinomycetota > Pengzhenrongella)
Derived from the reference map by orthology, which does not show that the pathway is active here.

Reaction sequence 1:
(1) Pyruvate + Thiamin diphosphate => 2-(alpha-Hydroxyethyl)thiamine diphosphate. Pyruvate + Thiamin diphosphate <=> 2-(alpha-Hydroxyethyl)thiamine diphosphate + CO2 (R00014, EC 1.2.4.1). Catalysed by pyruvate dehydrogenase E1 component: aceE (VTA80_03320).
(2) 2-(alpha-Hydroxyethyl)thiamine diphosphate + Enzyme N6-(lipoyl)lysine <=> [Dihydrolipoyllysine-residue acetyltransferase] S-acetyldihydrolipoyllysine + Thiamin diphosphate (R03270, EC 1.2.4.1). Catalysed by pyruvate dehydrogenase E1 component: aceE.
(3) [Dihydrolipoyllysine-residue acetyltransferase] S-acetyldihydrolipoyllysine => Acetyl-CoA + Enzyme N6-(dihydrolipoyl)lysine. Acetyl-CoA + Enzyme N6-(dihydrolipoyl)lysine <=> CoA + [Dihydrolipoyllysine-residue acetyltransferase] S-acetyldihydrolipoyllysine (R02569, EC 2.3.1.12). Catalysed by pyruvate dehydrogenase E2 component (dihydrolipoyllysine-residue acetyltransferase): sucB (VTA80_02650).
- Alternative to steps 1-3: Pyruvate => Acetyl-CoA. Pyruvate + CoA + NAD+ <=> Acetyl-CoA + CO2 + NADH + H+ (R00209, EC 1.2.1.104). Catalysed by pyruvate dehydrogenase E1 component: aceE; dihydrolipoyl dehydrogenase: lpdA (VTA80_02645); pyruvate dehydrogenase E2 component (dihydrolipoyllysine-residue acetyltransferase): sucB. Alternatively: 2 Reduced ferredoxin + Acetyl-CoA + CO2 + 2 H+ <=> 2 Oxidized ferredoxin + Pyruvate + CoA (R01196, EC 1.2.7.1). Catalysed by pyruvate ferredoxin oxidoreductase alpha subunit: VTA80_13760; pyruvate ferredoxin oxidoreductase beta subunit: VTA80_13765; pyruvate ferredoxin oxidoreductase gamma subunit: VTA80_13755.
(4) Enzyme N6-(dihydrolipoyl)lysine <=> Enzyme N6-(lipoyl)lysine. Enzyme N6-(dihydrolipoyl)lysine + NAD+ <=> Enzyme N6-(lipoyl)lysine + NADH + H+ (R07618, EC 1.8.1.4). Catalysed by dihydrolipoyl dehydrogenase: lpdA.

Reaction sequence 2:
(1) Octanoyl-[acp] => [Lipoyl-carrier protein E2]-N6-octanoyl-L-lysine. Octanoyl-[acp] + Lipoyl-carrier protein E2 <=> [Lipoyl-carrier protein E2]-N6-octanoyl-L-lysine + Acyl-carrier protein (R12427, EC 2.3.1.181). Catalysed by lipoyl(octanoyl) transferase: lipB (VTA80_02715).
(2) [Lipoyl-carrier protein E2]-N6-octanoyl-L-lysine => Enzyme N6-(dihydrolipoyl)lysine. [Lipoyl-carrier protein E2]-N6-octanoyl-L-lysine + [Fe-S] cluster scaffold protein carrying a [4Fe-4S]2+ cluster + 2 S-Adenosyl-L-methionine + 2 Reduced [2Fe-2S] ferredoxin + 8 H+ <=> Enzyme N6-(dihydrolipoyl)lysine + [Fe-S] cluster scaffold protein + 2 Hydrogen sulfide + 4 Fe2+ + 2 L-Methionine + 2 5'-Deoxyadenosine + 2 Oxidized [2Fe-2S] ferredoxin (R12423, EC 2.8.1.8). Catalysed by lipoyl synthase: lipA (VTA80_02730).
(3) From the substrate of step 1: Octanoyl-[acp] => [Glycine cleavage system H]-N6-octanoyl-L-lysine. Octanoyl-[acp] + Glycine cleavage system H <=> [Glycine cleavage system H]-N6-octanoyl-L-lysine + Acyl-carrier protein (R12428, EC 2.3.1.181). Catalysed by lipoyl(octanoyl) transferase: lipB.
(4) [Glycine cleavage system H]-N6-octanoyl-L-lysine => Dihydrolipoylprotein. [Glycine cleavage system H]-N6-octanoyl-L-lysine + [Fe-S] cluster scaffold protein carrying a [4Fe-4S]2+ cluster + 2 S-Adenosyl-L-methionine + 2 Reduced [2Fe-2S] ferredoxin + 8 H+ <=> Dihydrolipoylprotein + [Fe-S] cluster scaffold protein + 2 Hydrogen sulfide + 4 Fe2+ + 2 L-Methionine + 2 5'-Deoxyadenosine + 2 Oxidized [2Fe-2S] ferredoxin (R12424, EC 2.8.1.8). Catalysed by lipoyl synthase: lipA.

Reaction sequence 3:
(1) Glycine + Lipoylprotein <=> [Protein]-S8-aminomethyldihydrolipoyllysine + CO2 (R03425, EC 1.4.4.2). Catalysed by glycine cleavage system P protein (glycine dehydrogenase): gcvP (VTA80_08465).
(2) [Protein]-S8-aminomethyldihydrolipoyllysine + Tetrahydrofolate <=> Dihydrolipoylprotein + 5,10-Methylenetetrahydrofolate + Ammonia (R04125, EC 2.1.2.10). Catalysed by glycine cleavage system T protein (aminomethyltransferase): gcvT (VTA80_08460).
(3) Dihydrolipoylprotein <=> Lipoylprotein. Dihydrolipoylprotein + NAD+ <=> Lipoylprotein + NADH + H+ (R03815, EC 1.8.1.4). Catalysed by dihydrolipoyl dehydrogenase: lpdA.
(4) From the substrate of step 2: Glycine + Tetrahydrofolate => Ammonia + 5,10-Methylenetetrahydrofolate. Glycine + Tetrahydrofolate + NAD+ <=> 5,10-Methylenetetrahydrofolate + Ammonia + CO2 + NADH + H+ (R01221, EC 1.4.1.27). Catalysed by glycine cleavage system P protein (glycine dehydrogenase): gcvP; dihydrolipoyl dehydrogenase: lpdA; glycine cleavage system T protein (aminomethyltransferase): gcvT; glycine cleavage system H protein: gcvH (VTA80_08455).

Further reactions:
- Links Enzyme N6-(dihydrolipoyl)lysine + 2-Methylpropanoyl-CoA and [Dihydrolipoyllysine-residue (2-methylpropanoyl)transferase] S-(2-methylpropanoyl)dihydrolipoyllysine. 2-Methylpropanoyl-CoA + Enzyme N6-(dihydrolipoyl)lysine <=> CoA + [Dihydrolipoyllysine-residue (2-methylpropanoyl)transferase] S-(2-methylpropanoyl)dihydrolipoyllysine (R02662, EC 2.3.1.168). Catalysed by 2-oxoisovalerate dehydrogenase E2 component (dihydrolipoyl transacylase): VTA80_09545.
- Links Enzyme N6-(dihydrolipoyl)lysine + (S)-2-Methylbutanoyl-CoA and [Dihydrolipoyllysine-residue (2-methylpropanoyl)transferase] S-(2-methylbutanoyl)dihydrolipoyllysine. (S)-2-Methylbutanoyl-CoA + Enzyme N6-(dihydrolipoyl)lysine <=> CoA + [Dihydrolipoyllysine-residue (2-methylpropanoyl)transferase] S-(2-methylbutanoyl)dihydrolipoyllysine (R03174, EC 2.3.1.168). Catalysed by 2-oxoisovalerate dehydrogenase E2 component (dihydrolipoyl transacylase): VTA80_09545.
- Links Enzyme N6-(dihydrolipoyl)lysine + 3-Methylbutanoyl-CoA and [Dihydrolipoyllysine-residue (2-methylpropanoyl)transferase] S-(3-methylbutanoyl)dihydrolipoyllysine. 3-Methylbutanoyl-CoA + Enzyme N6-(dihydrolipoyl)lysine <=> CoA + [Dihydrolipoyllysine-residue (2-methylpropanoyl)transferase] S-(3-methylbutanoyl)dihydrolipoyllysine (R04097, EC 2.3.1.168). Catalysed by 2-oxoisovalerate dehydrogenase E2 component (dihydrolipoyl transacylase): VTA80_09545.
- 2-Oxoglutarate + Thiamin diphosphate => 3-Carboxy-1-hydroxypropyl-ThPP. 2-Oxoglutarate + Thiamin diphosphate <=> 3-Carboxy-1-hydroxypropyl-ThPP + CO2 (R00621, EC 1.2.4.2). Catalysed by multifunctional 2-oxoglutarate metabolism enzyme: VTA80_14630.
- 3-Carboxy-1-hydroxypropyl-ThPP + Enzyme N6-(lipoyl)lysine <=> [Dihydrolipoyllysine-residue succinyltransferase] S-succinyldihydrolipoyllysine + Thiamin diphosphate (R03316, EC 1.2.4.2). Catalysed by multifunctional 2-oxoglutarate metabolism enzyme: VTA80_14630.
- Links Thiamin diphosphate + 3-Methyl-2-oxobutanoic acid and 2-Methyl-1-hydroxypropyl-ThPP. 3-Methyl-2-oxobutanoic acid + Thiamin diphosphate <=> 2-Methyl-1-hydroxypropyl-ThPP + CO2 (R07599, EC 1.2.4.4). Catalysed by 2-oxoisovalerate dehydrogenase E1 component subunit alpha: pdhA (VTA80_09535); 2-oxoisovalerate dehydrogenase E1 component subunit beta: VTA80_09540.
- Links 2-Methyl-1-hydroxypropyl-ThPP + Enzyme N6-(lipoyl)lysine and Thiamin diphosphate + [Dihydrolipoyllysine-residue (2-methylpropanoyl)transferase] S-(2-methylpropanoyl)dihydrolipoyllysine. 2-Methyl-1-hydroxypropyl-ThPP + Enzyme N6-(lipoyl)lysine <=> [Dihydrolipoyllysine-residue (2-methylpropanoyl)transferase] S-(2-methylpropanoyl)dihydrolipoyllysine + Thiamin diphosphate (R07600, EC 1.2.4.4). Catalysed by 2-oxoisovalerate dehydrogenase E1 component subunit alpha: pdhA; 2-oxoisovalerate dehydrogenase E1 component subunit beta: VTA80_09540.
- Links Thiamin diphosphate + 4-Methyl-2-oxopentanoate and 3-Methyl-1-hydroxybutyl-ThPP. 4-Methyl-2-oxopentanoate + Thiamin diphosphate <=> 3-Methyl-1-hydroxybutyl-ThPP + CO2 (R07601, EC 1.2.4.4). Catalysed by 2-oxoisovalerate dehydrogenase E1 component subunit alpha: pdhA; 2-oxoisovalerate dehydrogenase E1 component subunit beta: VTA80_09540.
- Links 3-Methyl-1-hydroxybutyl-ThPP + Enzyme N6-(lipoyl)lysine and Thiamin diphosphate + [Dihydrolipoyllysine-residue (2-methylpropanoyl)transferase] S-(3-methylbutanoyl)dihydrolipoyllysine. 3-Methyl-1-hydroxybutyl-ThPP + Enzyme N6-(lipoyl)lysine <=> [Dihydrolipoyllysine-residue (2-methylpropanoyl)transferase] S-(3-methylbutanoyl)dihydrolipoyllysine + Thiamin diphosphate (R07602, EC 1.2.4.4). Catalysed by 2-oxoisovalerate dehydrogenase E1 component subunit alpha: pdhA; 2-oxoisovalerate dehydrogenase E1 component subunit beta: VTA80_09540.
- Links Thiamin diphosphate + (S)-3-Methyl-2-oxopentanoic acid and 2-Methyl-1-hydroxybutyl-ThPP. (S)-3-Methyl-2-oxopentanoic acid + Thiamin diphosphate <=> 2-Methyl-1-hydroxybutyl-ThPP + CO2 (R07603, EC 1.2.4.4). Catalysed by 2-oxoisovalerate dehydrogenase E1 component subunit alpha: pdhA; 2-oxoisovalerate dehydrogenase E1 component subunit beta: VTA80_09540.
- Links 2-Methyl-1-hydroxybutyl-ThPP + Enzyme N6-(lipoyl)lysine and Thiamin diphosphate + [Dihydrolipoyllysine-residue (2-methylpropanoyl)transferase] S-(2-methylbutanoyl)dihydrolipoyllysine. 2-Methyl-1-hydroxybutyl-ThPP + Enzyme N6-(lipoyl)lysine <=> [Dihydrolipoyllysine-residue (2-methylpropanoyl)transferase] S-(2-methylbutanoyl)dihydrolipoyllysine + Thiamin diphosphate (R07604, EC 1.2.4.4). Catalysed by 2-oxoisovalerate dehydrogenase E1 component subunit alpha: pdhA; 2-oxoisovalerate dehydrogenase E1 component subunit beta: VTA80_09540.
- [Dihydrolipoyllysine-residue succinyltransferase] S-succinyldihydrolipoyllysine => Succinyl-CoA + Enzyme N6-(dihydrolipoyl)lysine. Succinyl-CoA + Enzyme N6-(dihydrolipoyl)lysine <=> CoA + [Dihydrolipoyllysine-residue succinyltransferase] S-succinyldihydrolipoyllysine (R02570, EC 2.3.1.61). Catalysed by multifunctional 2-oxoglutarate metabolism enzyme: VTA80_14630.
- (R)-Lipoate => Lipoyl-AMP. ATP + (R)-Lipoate <=> Diphosphate + Lipoyl-AMP (R07770, EC 6.3.1.20). Catalysed by lipoate---protein ligase: VTA80_04010.
- Octanoic acid => [Lipoyl-carrier protein E2]-N6-octanoyl-L-lysine. ATP + Octanoic acid + Lipoyl-carrier protein E2 <=> [Lipoyl-carrier protein E2]-N6-octanoyl-L-lysine + AMP + Diphosphate (R12429, EC 6.3.1.20). Catalysed by lipoate---protein ligase: VTA80_04010.
- (R)-Lipoate => Lipoylprotein. ATP + (R)-Lipoate + Glycine cleavage system H <=> Lipoylprotein + AMP + Diphosphate (R12433, EC 6.3.1.20). Catalysed by lipoate---protein ligase: VTA80_04010.
- Dihydrolipoate => Dihydrolipoyl-AMP. ATP + Dihydrolipoate <=> Dihydrolipoyl-AMP + Diphosphate (R12434). Catalysed by lipoate---protein ligase: VTA80_04010.
- (R)-Lipoate => Enzyme N6-(lipoyl)lysine. ATP + (R)-Lipoate + Lipoyl-carrier protein E2 <=> Enzyme N6-(lipoyl)lysine + AMP + Diphosphate (R12449, EC 6.3.1.20). Catalysed by lipoate---protein ligase: VTA80_04010.

This pathway is Lipoic acid metabolism - Pengzhenrongella phosphoraccumulans.
KEGG pathway pphp00785
Class: Metabolism > Metabolism of cofactors and vitamins

Modules complete in this genome:
- Glycine cleavage system (M00621)
- Pyruvate oxidation, pyruvate => acetyl-CoA (M00307)
- Lipoic acid biosynthesis, plants and bacteria, octanoyl-ACP => dihydrolipoyl-E2/H (M00881)
